A KEGG organism pathway
Organism: Dermacentor silvarum (Eukaryotes > Animals > other Arthropods > Chelicerates)
Derived from the reference map by orthology, which does not show that the pathway is active here.

[Reaction sequence 1]
(1) beta-D-Glucose 6-phosphate => D-Glucono-1,5-lactone 6-phosphate. beta-D-Glucose 6-phosphate + NADP+ <=> D-Glucono-1,5-lactone 6-phosphate + NADPH + H+ (R02736, EC 1.1.1.363, 1.1.1.49). Catalysed by glucose-6-phosphate 1-dehydrogenase: Zw (119460921). Alternatively: beta-D-Glucose 6-phosphate + NAD+ <=> D-Glucono-1,5-lactone 6-phosphate + NADH + H+ (R10907, EC 1.1.1.363). Catalysed by glucose-6-phosphate 1-dehydrogenase: Zw.
(2) D-Glucono-1,5-lactone 6-phosphate => 6-Phospho-D-gluconate. D-Glucono-1,5-lactone 6-phosphate + H2O <=> 6-Phospho-D-gluconate (R02035, EC 3.1.1.31). Catalysed by 6-phosphogluconolactonase: 119434779.
(3) 6-Phospho-D-gluconate => D-Ribulose 5-phosphate. 6-Phospho-D-gluconate + NADP+ <=> D-Ribulose 5-phosphate + CO2 + NADPH + H+ (R01528, EC 1.1.1.44). Catalysed by 6-phosphogluconate dehydrogenase: Pgd (119446256). Alternatively: 6-Phospho-D-gluconate + NAD+ <=> D-Ribulose 5-phosphate + CO2 + NADH + H+ (R10221, EC 1.1.1.343). Catalysed by 6-phosphogluconate dehydrogenase: Pgd.
(4) D-Ribulose 5-phosphate <=> D-Xylulose 5-phosphate (R01529, EC 5.1.3.1). Catalysed by ribulose-phosphate 3-epimerase: Rpe (119455410).
(5) From the product of step 3: D-Ribulose 5-phosphate <=> D-Ribose 5-phosphate. D-Ribose 5-phosphate <=> D-Ribulose 5-phosphate (R01056, EC 5.3.1.6). Catalysed by ribose 5-phosphate isomerase A: Rpi (119431986).
(6) D-Ribose 5-phosphate + D-Xylulose 5-phosphate <=> Sedoheptulose 7-phosphate + D-Glyceraldehyde 3-phosphate. Sedoheptulose 7-phosphate + D-Glyceraldehyde 3-phosphate <=> D-Ribose 5-phosphate + D-Xylulose 5-phosphate (R01641, EC 2.2.1.1). Catalysed by transketolase: 119461252.
(7) Sedoheptulose 7-phosphate + D-Glyceraldehyde 3-phosphate <=> D-Erythrose 4-phosphate + D-Fructose 6-phosphate (R08575, EC 2.2.1.2). Catalysed by transaldolase: Taldo (119465250).
(8) D-Erythrose 4-phosphate + D-Xylulose 5-phosphate <=> D-Fructose 6-phosphate + D-Glyceraldehyde 3-phosphate. D-Fructose 6-phosphate + D-Glyceraldehyde 3-phosphate <=> D-Erythrose 4-phosphate + D-Xylulose 5-phosphate (R01067, EC 2.2.1.1). Catalysed by transketolase: 119461252.
(9) D-Fructose 6-phosphate <=> alpha-D-Glucose 6-phosphate. alpha-D-Glucose 6-phosphate <=> D-Fructose 6-phosphate (R13199, EC 5.3.1.9). Catalysed by glucose-6-phosphate isomerase: Pgi (119464622).
(10) alpha-D-Glucose 6-phosphate <=> beta-D-Glucose 6-phosphate (R02739, EC 5.3.1.9). Catalysed by glucose-6-phosphate isomerase: Pgi.

[Further reactions]
D-Fructose 6-phosphate => D-Fructose 1,6-bisphosphate. ATP + D-Fructose 6-phosphate <=> ADP + D-Fructose 1,6-bisphosphate (R00756, EC 2.7.1.11). Catalysed by 6-phosphofructokinase 1: Pfk (119450507).
D-Fructose 1,6-bisphosphate <=> D-Glyceraldehyde 3-phosphate. D-Fructose 1,6-bisphosphate <=> Glycerone phosphate + D-Glyceraldehyde 3-phosphate (R01068, EC 4.1.2.13). Catalysed by fructose-bisphosphate aldolase, class I: 119446310, 119446327.
D-Ribose 5-phosphate <=> 5-Phospho-alpha-D-ribose 1-diphosphate. ATP + D-Ribose 5-phosphate <=> AMP + 5-Phospho-alpha-D-ribose 1-diphosphate (R01049, EC 2.7.6.1). Catalysed by ribose-phosphate pyrophosphokinase: Prps (119449401).
D-Fructose 1,6-bisphosphate => D-Fructose 6-phosphate. D-Fructose 1,6-bisphosphate + H2O <=> D-Fructose 6-phosphate + Orthophosphate (R00762, EC 3.1.3.11). Catalysed by fructose-1,6-bisphosphatase I: fbp (119442210).
alpha-D-Glucose 6-phosphate <=> beta-D-Fructose 6-phosphate (R02740, EC 5.3.1.9). Catalysed by glucose-6-phosphate isomerase: Pgi.
D-Glycerate => 2-Phospho-D-glycerate. D-Glycerate + ATP <=> 2-Phospho-D-glycerate + ADP (R08572, EC 2.7.1.165). Catalysed by glycerate 2-kinase: 119461735.
D-Glucono-1,5-lactone => D-Gluconic acid. D-Glucono-1,5-lactone + H2O <=> D-Gluconic acid (R01519, EC 3.1.1.17). Catalysed by gluconolactonase: 119431051, 119431707, 119432004, 119432013, 119432023, 119466185.
D-Ribose <=> D-Ribose 5-phosphate. ATP + D-Ribose <=> ADP + D-Ribose 5-phosphate (R01051, EC 2.7.1.15). Catalysed by ribokinase: 119463396, 119463397.
alpha-D-Ribose 1-phosphate <=> D-Ribose 5-phosphate (R01057, EC 5.4.2.2, 5.4.2.7). Catalysed by phosphoglucomutase: Pgm1 (119433611); phosphoglucomutase / phosphopentomutase: Pgm2a (119449714).
Sedoheptulose => Sedoheptulose 7-phosphate. ATP + Sedoheptulose <=> ADP + Sedoheptulose 7-phosphate (R01844, EC 2.7.1.14). Catalysed by sedoheptulokinase: 119435489, 119443717.
2-Deoxy-D-ribose 1-phosphate <=> 2-Deoxy-D-ribose 5-phosphate (R02749, EC 5.4.2.7). Catalysed by phosphoglucomutase / phosphopentomutase: Pgm2a.
2-Deoxy-D-ribose 5-phosphate <=> D-Glyceraldehyde 3-phosphate. 2-Deoxy-D-ribose 5-phosphate <=> D-Glyceraldehyde 3-phosphate + Acetaldehyde (R01066, EC 4.1.2.4). Catalysed by deoxyribose-phosphate aldolase: Dera (119463339).
Deoxyribose <=> 2-Deoxy-D-ribose 5-phosphate. 2-Deoxy-D-ribose 5-phosphate + ADP <=> Deoxyribose + ATP (R02750, EC 2.7.1.15). Catalysed by ribokinase: 119463396, 119463397.

The pathway described above: Pentose phosphate pathway - Dermacentor silvarum
KEGG pathway dsv00030
Class: Metabolism > Carbohydrate metabolism

[Modules complete in this genome]
Pentose phosphate pathway (Pentose phosphate cycle) (M00004)
PRPP biosynthesis, ribose-5P => PRPP (M00005)
Pentose phosphate pathway, oxidative phase, glucose-6P => ribulose-5P (M00006)
Pentose phosphate pathway, non-oxidative phase, fructose-6P => ribose-5P (M00007)
